# Cationic antimicrobial peptide (CAMP) resistance - Shewanella amazonensis
KEGG pathway saz01503
Organism: Shewanella amazonensis (Prokaryotes > Bacteria > other Gammaproteobacteria > Shewanella)
The steps and any description are KEGG's general ones. This genome's genes are matched to them by orthology.
Class: Human Diseases > Drug resistance: antimicrobial

## Interactions and regulation (reference wiring, genes placed by orthology)
* C18G peptide activates Sama_1541 [phoQ]/Sama_3304 [phoQ].
* Sama_1541 [phoQ]/Sama_3304 [phoQ] activates Sama_1542 [phoP]/Sama_3303 [phoP].
* Sama_1235 [sapA] binds Sama_1234 [sapB].
* Sama_3433 [cpxA] activates Sama_3432 [cpxR].
* Sama_3432 [cpxR] induces expression of Sama_3028 [amiABC], Sama_1521 [dsbA]/Sama_3321 [dsbA] and Sama_2554 [PPIA]/Sama_2424 [PPIA].
* Sama_1232 [sapD] binds Sama_1234 [sapB].
* Sama_1231 [sapF] binds Sama_1233 [sapC].
* Sama_3553 [acrA] group (Sama_3553 [acrA], Sama_1906 [acrA], Sama_3268 [acrA], Sama_1421 [acrA]) binds Sama_3554 [acrB]/Sama_1905 [acrB]/Sama_3269 [acrB].
* The complex of Sama_3553 [acrA] group + Sama_3554 [acrB]/Sama_1905 [acrB]/Sama_3269 [acrB] binds Sama_3048 [tolC].
* Sama_1151 [lpxA] activates KDO2-lipid A.

## Genes
* Sama_1541: sensor protein PhoQ [K07637; EC 2.7.13.3]
* Sama_3304: sensor histidine kinase [K07637; EC 2.7.13.3]
* Sama_1542: two component transcriptional regulator, winged helix family [K07660]
* Sama_3303: two component transcriptional regulator, winged helix family [K07660]
* Sama_1758: membrane protein, putative [K03760; EC 2.7.8.43]
* Sama_1235: peptide ABC transporter, periplasmic peptide-binding protein [K19226]
* Sama_1234: peptide ABC transporter, permease protein [K19227]
* Sama_1233: peptide ABC transporter, permease protein [K19228]
* Sama_1232: peptide ABC transporter, ATP-binding protein [K19229]
* Sama_1231: peptide ABC transporter, ATP-binding protein [K19230]
* Sama_3433: sensor protein CpxA [K07640; EC 2.7.13.3]
* Sama_3432: two component transcriptional regulator, winged helix family [K07662]
* Sama_3028: N-acetylmuramoyl-L-alanine amidase [K01448; EC 3.5.1.28]
* Sama_1521: thiol:disulfide interchange protein, DsbA family [K03673; EC 1.8.4.15]
* Sama_3321: thiol:disulfide interchange protein DsbA [K03673; EC 1.8.4.15]
* Sama_2554: peptidyl-prolyl cis-trans isomerase A [K03767; EC 5.2.1.8]
* Sama_2424: peptidyl-prolyl cis-trans isomerase, cyclophilin family [K03767; EC 5.2.1.8]
* Sama_3553: multidrug resistance protein, AcrA/AcrE family [K03585]
* Sama_1906: HlyD family-related protein [K03585]
* Sama_3268: HlyD family secretion domain protein [K03585]
* Sama_1421: HlyD family secretion protein [K03585]
* Sama_3554: AcrB/AcrD/AcrF family protein [K18138]
* Sama_1905: AcrB/AcrD/AcrF family protein [K18138]
* Sama_3269: putative multidrug resistance protein [K18138]
* Sama_3048: outer membrane protein TolC [K12340]
* Sama_1151: acyl-[acyl-carrier-protein]--UDP-N-acetylglucosamine O-acyltransferase [K00677; EC 2.3.1.129]
